# Caprolactam degradation - Brevundimonas vancanneytii
KEGG pathway bvy00930
Organism: Brevundimonas vancanneytii (Prokaryotes > Bacteria > Alphaproteobacteria > Brevundimonas)
Projected from a reference pathway through KEGG orthologs, so not all of it need apply to this organism.
Class: Metabolism > Xenobiotics biodegradation and metabolism

[Reactions]
  5-Carboxy-2-pentenoyl-CoA => (3S)-3-Hydroxyadipyl-CoA. 5-Carboxy-2-pentenoyl-CoA + H2O <=> (3S)-3-Hydroxyadipyl-CoA (R06942, EC 4.2.1.17). Catalysed by 3-hydroxyacyl-CoA dehydrogenase / enoyl-CoA hydratase / 3-hydroxybutyryl-CoA epimerase: fadJ (NCTC9239_00071).
  (3S)-3-Hydroxyadipyl-CoA => 3-Oxoadipyl-CoA. (3S)-3-Hydroxyadipyl-CoA + NAD+ <=> 3-Oxoadipyl-CoA + NADH + H+ (R06941, EC 1.1.1.157, 1.1.1.35). Catalysed by 3-hydroxybutyryl-CoA dehydrogenase: paaH (NCTC9239_02589); 3-hydroxyacyl-CoA dehydrogenase / enoyl-CoA hydratase / 3-hydroxybutyryl-CoA epimerase: fadJ.
